Prostaglandin biosynthesis in Leucopsar rothschildi

Class: Lipid metabolism. Proteins placed by automatic annotation (unreviewed entries).

Member: prostaglandin-E synthase (EC 5.3.99.3). Genes: Ptges2 (LEUROT_R11416, A0A7K8EUK7)
  prostaglandin H2 = prostaglandin E2 [RHEA:12893]
  prostaglandin H2 = (12S)-hydroxy-(5Z,8E,10E)-heptadecatrienoate + malonaldehyde [RHEA:48644]
Member. Genes: Ptgs1 (LEUROT_R06126, A0A7K8EML6)
  (9Z,12Z)-octadecadienoate + AH2 + O2 = (13S)-hydroxy-(9Z,11E)-octadecadienoate + A + H2O [RHEA:75451]
  (9Z,12Z)-octadecadienoate + AH2 + O2 = (13R)-hydroxy-(9Z,11E)-octadecadienoate + A + H2O [RHEA:75455]
  (9Z,12Z)-octadecadienoate + AH2 + O2 = (9R)-hydroxy-(10E,12Z)-octadecadienoate + A + H2O [RHEA:75447]
  (9Z,12Z)-octadecadienoate + AH2 + O2 = (9S)-hydroxy-(10E,12Z)-octadecadienoate + A + H2O [RHEA:75459]
